Phosphotransferase system (PTS) - Rhodospirillum centenum
KEGG pathway rce02060
Organism: Rhodospirillum centenum (Prokaryotes > Bacteria > Alphaproteobacteria > Rhodospirillum)
The steps and any description are KEGG's general ones. This genome's genes are matched to them by orthology.
Class: Environmental Information Processing > Membrane transport

Interactions and regulation (reference wiring, genes placed by orthology)
  Key: -> activation, -| inhibition, => induced expression, =| repressed expression, --- binding, -+- dissociation, ..> indirect effect, -/- lost interaction, ... state change.
  ptsI -> ptsH (phosphorylation)
  ptsH -> RC1_2869 [manXa] (phosphorylation)
  RC1_2869 [manXa] is linked to D-Mannose 6-phosphate (relation type not given)
  D-Mannose is linked to RC1_2869 [manXa] (relation type not given)
  Nitrogen is linked to ptsN (relation type not given)

Genes
  ptsI (RC1_2871): phosphoenolpyruvate-protein phosphotransferase [K08483; EC 2.7.3.9]
  ptsH (RC1_2870): phosphocarrier proteinhPr, putative [K02784]
  RC1_2869: PTS system fructose, IIA component, putative [K02793; EC 2.7.1.191]
  ptsI (RC1_2644): phosphoenolpyruvate-protein phosphotransferase, putative [K08484; EC 2.7.3.9]
  ptsN (RC1_3205): PTS IIA-like nitrogen-regulatory protein PtsN, putative [K02806; EC 2.7.1.-]
